Pathway: Pyruvate metabolism - Treponema vincentii
KEGG pathway trz00620
Organism: Treponema vincentii (Prokaryotes > Bacteria > Spirochaetota > Treponema)
Genes are placed on KEGG's reference pathway by orthology. The organism may not use every step.
Class: Metabolism > Carbohydrate metabolism

[Reactions]
* Pyruvate <=> Acetyl-CoA. 2 Reduced ferredoxin + Acetyl-CoA + CO2 + 2 H+ <=> 2 Oxidized ferredoxin + Pyruvate + CoA (R01196, EC 1.2.7.1). Catalysed by pyruvate-ferredoxin/flavodoxin oxidoreductase: nifJ (GWP43_11455).
* Pyruvate <=> Acetyl-CoA. Pyruvate + CoA + Oxidized flavodoxin <=> Acetyl-CoA + CO2 + Reduced flavodoxin (R10866, EC 1.2.8.1). Catalysed by pyruvate-ferredoxin/flavodoxin oxidoreductase: nifJ.
* Pyruvate <=> Phosphoenolpyruvate. ATP + Pyruvate + Orthophosphate <=> AMP + Phosphoenolpyruvate + Diphosphate (R00206, EC 2.7.9.1). Catalysed by pyruvate, orthophosphate dikinase: GWP43_05355, GWP43_09830.
* Acetyl phosphate <=> Acetate. ATP + Acetate <=> ADP + Acetyl phosphate (R00315, EC 2.7.2.1). Catalysed by acetate kinase: GWP43_03060.
* Phosphoenolpyruvate => Pyruvate. ATP + Pyruvate <=> ADP + Phosphoenolpyruvate (R00200, EC 2.7.1.40). Catalysed by pyruvate kinase: pyk (GWP43_02775).
* Acetyl phosphate => Acetate. Acetyl phosphate + H2O <=> Acetate + Orthophosphate (R00317, EC 3.6.1.7). Catalysed by acylphosphatase: GWP43_12075.
* Acetyl-CoA => Acetoacetyl-CoA. 2 Acetyl-CoA <=> CoA + Acetoacetyl-CoA (R00238, EC 2.3.1.9). Catalysed by acetyl-CoA C-acetyltransferase: GWP43_05380.
* (S)-Malate <=> Pyruvate. (S)-Malate + NAD+ <=> Pyruvate + CO2 + NADH + H+ (R00214, EC 1.1.1.38). Catalysed by malate dehydrogenase (oxaloacetate-decarboxylating): GWP43_01330.
* Acetyl-CoA => Malonyl-CoA. ATP + Acetyl-CoA + HCO3- <=> ADP + Orthophosphate + Malonyl-CoA (R00742, EC 6.4.1.2). Catalysed by acetyl-CoA carboxylase carboxyl transferase subunit alpha: GWP43_01540; acetyl-CoA carboxylase biotin carboxyl carrier protein: accB (GWP43_01555).
* Phosphoenolpyruvate => Pyruvate. Nucleoside triphosphate + Pyruvate <=> NDP + Phosphoenolpyruvate (R02320, EC 2.7.1.40). Catalysed by pyruvate kinase: pyk.
* Oxaloacetate => Pyruvate. Oxaloacetate + 2 Sodium cation <=> Pyruvate + CO2 + 2 Sodium cation (R12212, EC 7.2.4.2). Catalysed by oxaloacetate decarboxylase (Na+ extruding) subunit alpha: oadA (GWP43_01710); carboxybiotin decarboxylase: GWP43_09980.
* (S)-Malate <=> Fumarate. (S)-Malate <=> Fumarate + H2O (R01082, EC 4.2.1.2). Catalysed by fumarate hydratase, class I: GWP43_04535.
* (S)-Lactate <=> Pyruvate. (S)-Lactate + NAD+ <=> Pyruvate + NADH + H+ (R00703, EC 1.1.1.27). Catalysed by L-lactate dehydrogenase: GWP43_01335.
* Acetaldehyde <=> Acetate. Acetaldehyde + NAD+ + H2O <=> Acetate + NADH + H+ (R00710, EC 1.2.1.3). Catalysed by aldehyde dehydrogenase (NAD+): GWP43_10890.
* (R)-S-Lactoylglutathione => (R)-Lactate. (R)-S-Lactoylglutathione + H2O <=> Glutathione + (R)-Lactate (R01736, EC 3.1.2.6). Catalysed by hydroxyacylglutathione hydrolase: GWP43_04515, GWP43_13970.
* (R)-S-Lactoylglutathione <=> Methylglyoxal. (R)-S-Lactoylglutathione <=> Glutathione + Methylglyoxal (R02530, EC 4.4.1.5). Catalysed by lactoylglutathione lyase: GWP43_05900, GWP43_09450.

[Modules complete in this genome]
* Pyruvate oxidation, pyruvate => acetyl-CoA (M00307)
